A KEGG organism pathway
Organism: Prosthecochloris sp. GSB1 (Prokaryotes > Bacteria > Chlorobiota > Prosthecochloris)
The steps and any description are KEGG's general ones. This genome's genes are matched to them by orthology.

[Reactions]
  di-trans,poly-cis-Undecaprenyl diphosphate => di-trans,poly-cis-Undecaprenyl phosphate. di-trans,poly-cis-Undecaprenyl diphosphate + H2O <=> di-trans,poly-cis-Undecaprenyl phosphate + Orthophosphate (R05627, EC 3.6.1.27). Catalysed by undecaprenyl-diphosphatase: uppP (CHL67_02775).
  UDP-N-acetyl-D-glucosamine + di-trans,poly-cis-Undecaprenyl phosphate => N-Acetyl-alpha-D-glucosaminyl-diphospho-ditrans,octacis-undecaprenol. UDP-N-acetyl-D-glucosamine + di-trans,poly-cis-Undecaprenyl phosphate <=> N-Acetyl-alpha-D-glucosaminyl-diphospho-ditrans,octacis-undecaprenol + UMP (R12859, EC 2.7.8.33). Catalysed by UDP-GlcNAc:undecaprenyl-phosphate/decaprenyl-phosphate GlcNAc-1-phosphate transferase: CHL67_00440, CHL67_02490.
  N-Acetyl-alpha-D-glucosaminyl-diphospho-ditrans,octacis-undecaprenol + UDP-N-acetyl-D-mannosamine => N-Acetyl-beta-D-mannosaminyl-(1->4)-N-acetyl-alpha-D-glucosaminyl-diphospho-ditrans,octacis-undecaprenol. UDP-N-acetyl-D-mannosamine + N-Acetyl-alpha-D-glucosaminyl-diphospho-ditrans,octacis-undecaprenol <=> N-Acetyl-beta-D-mannosaminyl-(1->4)-N-acetyl-alpha-D-glucosaminyl-diphospho-ditrans,octacis-undecaprenol + UDP (R06129, EC 2.4.1.187). Catalysed by N-acetylglucosaminyldiphosphoundecaprenol N-acetyl-beta-D-mannosaminyltransferase: CHL67_02580.
  UDP-N-acetyl-alpha-D-glucosamine => UDP-2-acetamido-4-dehydro-2,6-dideoxyglucose. UDP-N-acetyl-alpha-D-glucosamine <=> UDP-2-acetamido-4-dehydro-2,6-dideoxyglucose + H2O (R10266, EC 4.2.1.135). Catalysed by UDP-N-acetylglucosamine 4,6-dehydratase: CHL67_01840.

The pathway described above: Teichoic acid biosynthesis - Prosthecochloris sp. GSB1
KEGG pathway pros00552
Class: Metabolism > Glycan biosynthesis and metabolism
